CTP biosynthesis via de novo pathway in Psychrobacillus soli

Class: Pyrimidine metabolism. Proteins placed by automatic annotation (unreviewed entries).

Sub-pathway: UDP from UMP (UMPK route)
Step 1 of 1: UMP kinase (EC 2.7.4.22). Genes: pyrH (FG383_18130, A0A544SPX3)
  UMP + ATP = UDP + ADP [RHEA:24400]

Sub-pathway: CTP from UDP
Step 2 of 2: CTP synthase (glutamine hydrolyzing) (EC 6.3.4.2). Genes: pyrG (FG383_02740, A0A544TKV9)
  UTP + L-glutamine + ATP + H2O = CTP + L-glutamate + ADP + phosphate + 2 H(+) [RHEA:26426]
  UTP + NH4(+) + ATP = CTP + ADP + phosphate + 2 H(+) [RHEA:16597]
  L-glutamine + H2O = L-glutamate + NH4(+) [RHEA:15889]
